Organism: Capsicum annuum
Source: MapMan bin assignment (PLAZA 5.0)

Head module (26):
CAN.G1143.30 CAN.G1258.5 CAN.G1263.12 CAN.G1289.8 CAN.G1341.3 CAN.G1618.6 CAN.G162.113 CAN.G176.23 CAN.G1774.14 CAN.G181.42 CAN.G186.25 CAN.G1963.4 CAN.G1963.7 CAN.G2532.1 CAN.G299.3 CAN.G377.10 CAN.G438.123 CAN.G481.1 CAN.G575.108 CAN.G584.55 CAN.G790.12 CAN.G844.2 CAN.G857.16 CAN.G874.43 CAN.G925.3
CAN.G99.5

Middle module (10):
CAN.G1175.8 CAN.G138.7 CAN.G1631.10 CAN.G206.55 CAN.G297.9 CAN.G311.28 CAN.G525.45 CAN.G6.3 CAN.G675.25 CAN.G706.26

Tail module (12):
CAN.G1006.16, CAN.G1164.6, CAN.G1164.7, CAN.G1170.2, CAN.G1312.12, CAN.G134.96, CAN.G134.97, CAN.G1435.13, CAN.G186.26, CAN.G219.4, CAN.G45.11, CAN.G962.7

Regulatory kinase module (7):
CAN.G1248.23, CAN.G1237.22, CAN.G874.13, CAN.G78.79, CAN.G1237.43, CAN.G1237.46, CAN.G1010.1

Other components (6):
CAN.G674.44 CAN.G2.30 CAN.G2.31 CAN.G960.68 CAN.G195.30 CAN.G128.85

MapMan bin: RNA biosynthesis > RNA polymerase II-dependent transcription > transcription co-activation > MEDIATOR complex
Identifier: 15.3.4.4
Parent bin: RNA biosynthesis > RNA polymerase II-dependent transcription > transcription co-activation
Child terms with annotated genes: RNA biosynthesis > RNA polymerase II-dependent transcription > transcription co-activation > MEDIATOR complex > head module (26); RNA biosynthesis > RNA polymerase II-dependent transcription > transcription co-activation > MEDIATOR complex > middle module (10); RNA biosynthesis > RNA polymerase II-dependent transcription > transcription co-activation > MEDIATOR complex > tail module (12); RNA biosynthesis > RNA polymerase II-dependent transcription > transcription co-activation > MEDIATOR complex > regulatory kinase module (7); RNA biosynthesis > RNA polymerase II-dependent transcription > transcription co-activation > MEDIATOR complex > other components (6)
